Organism: Peptostreptococcus anaerobius 653-L. Proteins placed by automatic annotation (unreviewed entries).

Sub-pathway: UDP from UMP (UMPK route)
Step 1 of 1: UMP kinase (EC 2.7.4.22). Genes: pyrH (HMPREF0631_1021, D3MT01)
  UMP + ATP = UDP + ADP [RHEA:24400]

Pathway: CTP biosynthesis via de novo pathway (pyrimidine metabolism) in Peptostreptococcus anaerobius 653-L.
